A KEGG organism pathway
Organism: Coniophora puteana (Eukaryotes > Fungi > Basidiomycetes > Agaricomycetes)
Genes are placed on KEGG's reference pathway by orthology. The organism may not use every step.

Genes:
  CONPUDRAFT_163514: P-loop containing nucleoside triphosphate hydrolase protein [K03657; EC 5.6.2.4]
  CONPUDRAFT_61519: hypothetical protein [K10858]
  CONPUDRAFT_168195: DNA mismatch repair protein MutL [K08734]
  CONPUDRAFT_156614: DNA mismatch repair protein Msh6 [K08737]
  CONPUDRAFT_168162: DNA mismatch repair protein [K08735]
  CONPUDRAFT_69938: DNA mismatch repair protein MSH3 [K08736]
  CONPUDRAFT_89709: hypothetical protein [K08739]
  CONPUDRAFT_102491: DNA replication factor C, large subunit [K10754]
  CONPUDRAFT_116118: P-loop containing nucleoside triphosphate hydrolase protein [K10755]
  CONPUDRAFT_134811: P-loop containing nucleoside triphosphate hydrolase protein [K10755]
  CONPUDRAFT_60117: DNA replication factor [K10756]
  CONPUDRAFT_163961: P-loop containing nucleoside triphosphate hydrolase protein [K10756]
  CONPUDRAFT_146102: proliferating cell nuclear antigen [K04802]
  CONPUDRAFT_60868: PIN domain-like protein [K10746; EC 3.1.-.-]
  CONPUDRAFT_117050: replication factor-A protein 1 [K07466]
  CONPUDRAFT_79824: replication protein A subunit RPA32 [K10739]
  CONPUDRAFT_55972: replication protein A subunit RPA32 [K10739]
  CONPUDRAFT_138364: hypothetical protein [K02327; EC 2.7.7.7]
  CONPUDRAFT_141916: hypothetical protein [K02328]
  CONPUDRAFT_163601: hypothetical protein [K03504]
  CONPUDRAFT_159228: hypothetical protein [K03505]
  CONPUDRAFT_95536: ATP-dependent DNA ligase [K10747; EC 6.5.1.1, 6.5.1.6, 6.5.1.7]

Name of this pathway: Mismatch repair - Coniophora puteana
KEGG pathway cput03430
Class: Genetic Information Processing > Replication and repair
